phaeogem Schizocladia ischiensis: heterolactic fermentation
Organism: Schizocladia ischiensis
14 reactions and 67 genes.

1. 2-Phospho-D-glycerate hydro-lyase
   2-phospho-D-glycerate <-> phosphoenolpyruvate + H2O  (cytosol)
   Genes: (S_ischiensis_contig1_610_1) or (S_ischiensis_contig10_1634_1) or (S_ischiensis_contig10_1634_1 and S_ischiensis_contig1_610_1)

2. ATP:pyruvate O2-phosphotransferase
   H+ + phosphoenolpyruvate + ADP -> pyruvate + ATP  (cytosol)
   Genes: (S_ischiensis_contig15_3767_1) or (S_ischiensis_contig38_11517_1) or (S_ischiensis_contig1_613_1) or (S_ischiensis_contig25_7899_1)

3. (R)-Lactate:NAD+ oxidoreductase
   (R)-lactate + NAD+ <-> pyruvate + NADH + H+  (cytosol)
   Genes: (S_ischiensis_contig18_4603_1) or (S_ischiensis_contig6_16297_1)

4. Ethanol:NAD+ oxidoreductase
   ethanol + NAD+ <-> acetaldehyde + NADH + H+  (cytosol)
   Genes: (S_ischiensis_contig19_4939_1) or (S_ischiensis_contig5_14386_1) or (S_ischiensis_contig67_17594_1) or (S_ischiensis_contig41_12506_1) or (S_ischiensis_contig56_15522_1) or (S_ischiensis_contig1_560_1) or (S_ischiensis_contig30_9800_1) or (S_ischiensis_contig19_4997_1) or (S_ischiensis_contig15_3852_1) or (S_ischiensis_contig10_1454_1) or (S_ischiensis_contig58_15940_1)

5. ATP:D-fructose 6-phosphotransferase
   β-D-fructofuranose + ATP -> H+ + β-D-fructofuranose 6-phosphate + ADP  (cytosol)
   Genes: (S_ischiensis_contig1_636_1) or (S_ischiensis_contig82_19930_1) or (S_ischiensis_contig55_15441_1) or (S_ischiensis_contig2_5431_1)

6. beta-D-Glucose 6-phosphate ketol-isomerase
   α-D-glucose 6-phosphate <-> β-D-fructofuranose 6-phosphate  (cytosol)
   Genes: (S_ischiensis_contig13_2923_1) or (S_ischiensis_contig10_1363_1) or (S_ischiensis_contig31_9927_1 and S_ischiensis_contig31_9928_1) or (S_ischiensis_contig31_9927_1)

7. D-Glyceraldehyde-3-phosphate:NAD+ oxidoreductase(phosphorylating)
   D-glyceraldehyde 3-phosphate + phosphate + NAD+ <-> H+ + 3-phospho-D-glyceroyl phosphate + NADH  (cytosol)
   Genes: (S_ischiensis_contig28_8547_1) or (S_ischiensis_contig28_8585_1) or (S_ischiensis_contig26_8070_1) or (S_ischiensis_contig14_3355_1) or (S_ischiensis_contig41_12563_1) or (S_ischiensis_contig108_1924_1)

8. ATP:3-phospho-D-glycerate 1-phosphotransferase
   3-phospho-D-glycerate + ATP <-> 3-phospho-D-glyceroyl phosphate + ADP  (cytosol)
   Genes: (S_ischiensis_contig105_1848_1 and S_ischiensis_contig38_11646_1) or (S_ischiensis_contig1_1027_1 and S_ischiensis_contig1_93_1) or (S_ischiensis_contig9_20834_1) or (S_ischiensis_contig38_11646_1) or (S_ischiensis_contig105_1848_1) or (S_ischiensis_contig1_93_1) or (S_ischiensis_contig24_7540_1) or (S_ischiensis_contig1_1027_1) or (S_ischiensis_contig62_17056_1) or (S_ischiensis_contig24_7539_1) or (S_ischiensis_contig2_5182_1) or (S_ischiensis_contig24_7539_1 and S_ischiensis_contig24_7540_1) or (S_ischiensis_contig3_9115_1 and S_ischiensis_contig78_19127_1)

9. ATP:D-glucose 6-phosphotransferase
   D-glucopyranose + ATP -> D-glucopyranose 6-phosphate + ADP + H+  (cytosol)
   Genes: (S_ischiensis_contig96_21101_1) or (S_ischiensis_contig55_15441_1) or (S_ischiensis_contig11_2108_1) or (S_ischiensis_contig1_636_1)

10. D-Glucose-6-phosphate:NADP+ 1-oxoreductase
   NADP+ + D-glucopyranose 6-phosphate -> 6-phospho D-glucono-1,5-lactone + NADPH + H+  (cytosol)
   Genes: (S_ischiensis_contig3_9284_1) or (S_ischiensis_contig1_338_1) or (S_ischiensis_contig23_7313_1)

11. 6-Phospho-D-glucono-1,5-lactone lactonohydrolase
   6-phospho D-glucono-1,5-lactone + H2O -> H+ + D-gluconate 6-phosphate  (cytosol)
   Genes: (S_ischiensis_contig56_15521_1) or (S_ischiensis_contig97_21122_1)

12. Acetyl-CoA:orthophosphate acetyltransferase
   phosphate + acetyl-CoA <-> acetyl phosphate + CoA  (cytosol)
   Genes: (S_ischiensis_contig28_8489_1) or (S_ischiensis_contig17_4366_1 and S_ischiensis_contig32_10116_1)

13. D-Ribulose-5-phosphate 3-epimerase
   D-ribulose 5-phosphate <-> D-xylulose 5-phosphate  (cytosol)
   Genes: (S_ischiensis_contig21_6252_1) or (S_ischiensis_contig3_9624_1) or (S_ischiensis_contig53_15050_1)

14. 2-Phospho-D-glycerate 2,3-phosphomutase
   2-phospho-D-glycerate <-> 3-phospho-D-glycerate  (cytosol)
   Genes: (S_ischiensis_contig79_19177_1) or (S_ischiensis_contig71_18492_1) or (S_ischiensis_contig78_19143_1) or (S_ischiensis_contig21_6406_1) or (S_ischiensis_contig49_13891_1) or (S_ischiensis_contig3_8999_1) or (S_ischiensis_contig24_7584_1) or (S_ischiensis_contig56_15667_1) or (S_ischiensis_contig3_9369_1) or (S_ischiensis_contig31_9972_1)